UMP biosynthesis via salvage pathway in Peptacetobacter hominis

Class: Pyrimidine metabolism. Proteins placed by automatic annotation (unreviewed entries).

Sub-pathway: uracil from uridine (phosphorylase route)
Step 1 of 1: uridine phosphorylase (EC 2.4.2.3); pyrimidine-nucleoside phosphorylase (EC 2.4.2.2). Genes: udp (EXD82_01400, A0A544QXH6)
  uridine + phosphate = alpha-D-ribose 1-phosphate + uracil [RHEA:24388]

Sub-pathway: UMP from uracil
Step 1 of 1: uracil phosphoribosyltransferase (EC 2.4.2.9). Genes: upp (EXD82_04730, A0A544QVV8)
  UMP + diphosphate = 5-phospho-alpha-D-ribose 1-diphosphate + uracil [RHEA:13017]
